One subsystem of AGORA2 Sphingomonas paucimobilis HER1398, a genome-scale metabolic model of Sphingomonas paucimobilis HER1398, version 2.01: 8 reactions and 12 genes.

- 3,4-Dihydroxymandelaldehyde + proton + Nicotinamide adenine dinucleotide - reduced ⇌ 3,4-Dihydroxyphenylethyleneglycol + Nicotinamide adenine dinucleotide in the cytosol. 3, 4-Dihydroxyphenylethyleneglycol:NAD+ Oxidoreductase (EC 1.1.1.1), encoded by g.210585.CDS.2732.
- L-dopa + proton → Carbon dioxide + Dopamine in the cytosol. 3-Hydroxy-L-Tyrosine Carboxy-Lyase (EC 4.1.1.28), encoded by g.210585.CDS.1884.
- Nicotinamide adenine dinucleotide + Prephenate → 3-(4-hydroxyphenyl)pyruvate + Carbon dioxide + Nicotinamide adenine dinucleotide - reduced in the cytosol. prephenate dehydrogenase (EC 1.3.1.12), encoded by g.210585.CDS.2861.
- 3-(4-hydroxyphenyl)pyruvate + O2 → Carbon dioxide + homogentisate in the cytosol. 4-Hydroxyphenylpyruvate:Oxygen Oxidoreductase (EC 1.13.11.27), encoded by g.210585.CDS.4146 or g.210585.CDS.4146.
- homogentisate + O2 → 4-maleylacetoacetate + proton in the cytosol. Homogentisate:Oxygen 1, 2-Oxidoreductase (Decyclizing) (EC 1.13.11.5), encoded by g.210585.CDS.4152.
- 2-Oxoglutarate + L-tyrosine ⇌ 3-(4-hydroxyphenyl)pyruvate + L-glutamate in the cytosol. Tyrosine Transaminase (EC 2.6.1.1, 2.6.1.5, 2.6.1.57, 2.6.1.9), encoded by (g.210585.CDS.2973 or g.210585.CDS.2188 or g.210585.CDS.3203 or g.210585.CDS.2111 or g.210585.CDS.2675 or g.210585.CDS.2033) or g.210585.CDS.2675 or (g.210585.CDS.3385 and unknown gene).
- Nicotinamide adenine dinucleotide phosphate + Prephenate → 3-(4-hydroxyphenyl)pyruvate + Carbon dioxide + Nicotinamide adenine dinucleotide phosphate - reduced in the cytosol. PrephenateNADP+ oxidoreductase(decarboxylating) (EC 1.3.1.13), encoded by g.210585.CDS.2861.
- proton + L-tyrosine → Carbon dioxide + Tyramine in the cytosol. L-Tyrosine Carboxy-Lyase (EC 4.1.1.25, 4.1.1.28), encoded by g.210585.CDS.1884.

Genes: g.210585.CDS.2732, g.210585.CDS.4146, g.210585.CDS.1884, g.210585.CDS.4152, g.210585.CDS.2861, g.210585.CDS.2973, g.210585.CDS.2188, g.210585.CDS.3203, g.210585.CDS.2111, g.210585.CDS.2675, g.210585.CDS.2033, g.210585.CDS.3385

Subsystem: Tyrosine metabolism